Organism: Rattus norvegicus (translated from human by orthology)
Evidence: text mining, prediction, high-throughput screens or automatic expansion of pathway diagrams; not curated as such by hand

Text-mined or predicted regulation:
- A6JJR8 acts on [this gene product] [NetworKIN; PMID 17570479]
- Cdk1 (Cyclin-dependent kinase 1) acts on [this gene product] [NetworKIN; PMID 17570479]
- Cdk2 acts on [this gene product] [NetworKIN; PMID 17570479]
- Gsk3b acts on [this gene product] [NetworKIN; PMID 17570479]
- Rps6ka1 acts on [this gene product] [NetworKIN; PMID 17570479]
- A0A0G2JSI8 regulates transcription of [this gene product] [HTRIdb, ReMap, DoRothEA confidence D; PMID 20610535]
- Prop1 induces transcription of [this gene product] [ExTRI; PMID 20181723]
- Transcription factors without a cited paper, each regulates transcription of [this gene product]: A0A0G2JXN7, A0A0G2K7Q3, A0A8I5ZW83, A0A8I5ZY95, A0A8I6ADX8, A0A8I6AMA1, A0A8I6GBK7, A6HIJ2, A6HJ62, A6HL66, A6I0N3, A6ILF7, A6JDG0, A6JIQ4, A6JL60, A6JL80, A6JMJ5, A6JXS1, A6K2T4, A6K4S7, A6K7B1, A6KC47, A6KCI3, Arid3a, Ascl1, Atf2, B0BMU5, Batf, Bcl11a, Cdx2, Cebpd, Clock, Creb1, Crem, E2f4, E2f6, Ebf1, Elf3, Erg, Esrra, Fli1, Foxk1, Foxm1, Foxp2, Gata6, Hhex, Hnf4g, Hsf1, Irf1, Kdm5b, Lef1, Max, Maz, Mbd3, Myc, Neurod1, Nfe2l2, Nfya, Nr1h2, Nr2f1, Nr2f6, Nr5a2, Pax5, Pgr, Pknox1, Prdm14, Rbpj, Rela, Runx3, Rxra, Sox13, Sox9, Sp1, Tbp, Tcf12, Tcf3, Terf2, Thap1, Twist1, Usf2, Yy1, Zbtb7a, Zeb1, Zfp1007l1, Zfp273l-ps1, Znf740, Znf750, Zzz3 [ReMap, DoRothEA confidence D]; A0A8I5ZMQ8, Egr1, Esr1, Ets1, Foxa1, Gata3, Hnf4a, Mitf, Spi1, Tfap2c [PAZAR, ReMap, DoRothEA confidence B]; A6IXY6, Nfyb [ENCODE-proximal, ReMap, DoRothEA confidence D]; Bcl6, Mxi1, Q6MG87 [HOCOMOCO, ReMap, DoRothEA confidence C]; Bhlhe40, Etv4, Foxk2, Mnt, Rara, Smad3 [ARACNe-GTEx, ReMap, DoRothEA confidence C]; Fos, Gata2, Tal1 [PAZAR, DoRothEA confidence D]; Runx1, Zfp263 [ARACNe-GTEx, PAZAR, ReMap, DoRothEA confidence B]; Tcf7l2 [HOCOMOCO, JASPAR, ReMap, DoRothEA confidence C]

Target: Tle3
Identifier: A0A8I5ZNN2